# Pantothenate and CoA biosynthesis - Planococcus sp. Y42
KEGG pathway pmar00770
Organism: Planococcus sp. Y42 (Prokaryotes > Bacteria > Bacilli > Planococcus)
Projected from a reference pathway through KEGG orthologs, so not all of it need apply to this organism.
Class: Metabolism > Metabolism of cofactors and vitamins

## Pantothenate biosynthesis, valine/L-aspartate => pantothenate (module M00119, complete in this genome)
1) L-Valine <=> 3-Methyl-2-oxobutanoic acid. L-Valine + 2-Oxoglutarate <=> 3-Methyl-2-oxobutanoic acid + L-Glutamate (R01214, EC 2.6.1.42). Catalysed by branched-chain amino acid aminotransferase: B0X71_18245, B0X71_00570, B0X71_18420.
2) 3-Methyl-2-oxobutanoic acid => 2-Dehydropantoate. 5,10-Methylenetetrahydrofolate + 3-Methyl-2-oxobutanoic acid + H2O <=> Tetrahydrofolate + 2-Dehydropantoate (R01226, EC 2.1.2.11). Catalysed by 3-methyl-2-oxobutanoate hydroxymethyltransferase: B0X71_11340.
3) 2-Dehydropantoate <=> (R)-Pantoate. (R)-Pantoate + NADP+ <=> 2-Dehydropantoate + NADPH + H+ (R02472, EC 1.1.1.169). Catalysed by 2-dehydropantoate 2-reductase: B0X71_12385, B0X71_01850.
4) New starting compound: L-Aspartate => beta-Alanine. L-Aspartate <=> beta-Alanine + CO2 (R00489, EC 4.1.1.11). Catalysed by aspartate 1-decarboxylase: B0X71_11330.
5) (R)-Pantoate + beta-Alanine => Pantothenate. ATP + (R)-Pantoate + beta-Alanine <=> AMP + Diphosphate + Pantothenate (R02473, EC 6.3.2.1). Catalysed by pantoate--beta-alanine ligase: B0X71_11335.

## Coenzyme A biosynthesis, pantothenate => CoA (module M00120, complete in this genome)
1) Pantothenate => D-4'-Phosphopantothenate. ATP + Pantothenate <=> ADP + D-4'-Phosphopantothenate (R03018, EC 2.7.1.33). Catalysed by type I pantothenate kinase: B0X71_11220; type III pantothenate kinase: B0X71_00310.
2) D-4'-Phosphopantothenate => (R)-4'-Phosphopantothenoyl-L-cysteine. CTP + D-4'-Phosphopantothenate + L-Cysteine <=> CMP + Diphosphate + (R)-4'-Phosphopantothenoyl-L-cysteine (R04231, EC 6.3.2.5). Catalysed by phosphopantothenoylcysteine decarboxylase / phosphopantothenate---cysteine ligase: B0X71_12200.
3) (R)-4'-Phosphopantothenoyl-L-cysteine => Pantetheine 4'-phosphate. (R)-4'-Phosphopantothenoyl-L-cysteine <=> Pantetheine 4'-phosphate + CO2 (R03269, EC 4.1.1.36). Catalysed by phosphopantothenoylcysteine decarboxylase / phosphopantothenate---cysteine ligase: B0X71_12200.
4) Pantetheine 4'-phosphate <=> Dephospho-CoA. ATP + Pantetheine 4'-phosphate <=> Diphosphate + Dephospho-CoA (R03035, EC 2.7.7.3). Catalysed by pantetheine-phosphate adenylyltransferase: B0X71_12430.
5) Dephospho-CoA => CoA. ATP + Dephospho-CoA <=> ADP + CoA (R00130, EC 2.7.1.24). Catalysed by dephospho-CoA kinase: B0X71_06800.

## Further reactions
  3-Aminopropanal => beta-Alanine. 3-Aminopropanal + NAD+ + H2O <=> beta-Alanine + NADH + H+ (R00904, EC 1.2.1.3). Catalysed by aldehyde dehydrogenase (NAD+): B0X71_06430.
  CoA + Apo-[acyl-carrier protein] => Acyl-carrier protein + Adenosine 3',5'-bisphosphate. CoA + Apo-[acyl-carrier protein] <=> Adenosine 3',5'-bisphosphate + Acyl-carrier protein (R01625, EC 2.7.8.7). Catalysed by holo-[acyl-carrier protein] synthase: B0X71_02700.
  Pyruvate => (S)-2-Acetolactate. (S)-2-Acetolactate + CO2 <=> 2 Pyruvate (R00226, EC 2.2.1.6). Catalysed by acetolactate synthase I/II/III large subunit: B0X71_17930, B0X71_00575; acetolactate synthase I/III small subunit: B0X71_00580.
  (S)-2-Acetolactate => (R)-2,3-Dihydroxy-3-methylbutanoate. (R)-2,3-Dihydroxy-3-methylbutanoate + NADP+ <=> (S)-2-Acetolactate + NADPH + H+ (R04439, EC 1.1.1.86). Catalysed by ketol-acid reductoisomerase: B0X71_00585.
  (R)-2,3-Dihydroxy-3-methylbutanoate => 3-Methyl-2-oxobutanoic acid. (R)-2,3-Dihydroxy-3-methylbutanoate <=> 3-Methyl-2-oxobutanoic acid + H2O (R04441, EC 4.2.1.9). Catalysed by dihydroxy-acid dehydratase: B0X71_04295.
  Pantetheine => Pantetheine 4'-phosphate. ATP + Pantetheine <=> ADP + Pantetheine 4'-phosphate (R02971, EC 2.7.1.33). Catalysed by type I pantothenate kinase: B0X71_11220; type III pantothenate kinase: B0X71_00310.
  N-((R)-Pantothenoyl)-L-cysteine => (R)-4'-Phosphopantothenoyl-L-cysteine. ATP + N-((R)-Pantothenoyl)-L-cysteine <=> ADP + (R)-4'-Phosphopantothenoyl-L-cysteine (R04391, EC 2.7.1.33). Catalysed by type I pantothenate kinase: B0X71_11220; type III pantothenate kinase: B0X71_00310.

## Modules complete in this genome
  Valine/isoleucine biosynthesis, pyruvate => valine / 2-oxobutanoate => isoleucine (M00019)
  Pantothenate biosynthesis, valine/L-aspartate => pantothenate (M00119)
  Coenzyme A biosynthesis, pantothenate => CoA (M00120)
